Pathway: Fatty acid biosynthesis - Oleiharenicola sp. Vm1
KEGG pathway olv00061
Organism: Oleiharenicola sp. Vm1 (Prokaryotes > Bacteria > Verrucomicrobiota > Oleiharenicola)
Projected from a reference pathway through KEGG orthologs, so not all of it need apply to this organism.
Only part of this genome's gene assignments is listed here.
Class: Metabolism > Lipid metabolism

Reactions:
Acetyl-[acyl-carrier protein] + Malonyl-[acyl-carrier protein] => Acetoacetyl-[acp]. Acetyl-[acyl-carrier protein] + Malonyl-[acyl-carrier protein] <=> Acetoacetyl-[acp] + CO2 + Acyl-carrier protein (R04355, EC 2.3.1.179, 2.3.1.41). Catalysed by 3-oxoacyl-[acyl-carrier-protein] synthase I: ACMYLB_19120; 3-oxoacyl-[acyl-carrier-protein] synthase II: fabF (ACMYLB_16240), ACMYLB_19385.
Butyryl-[acp] + Malonyl-[acyl-carrier protein] => 3-Oxohexanoyl-[acp]. Butyryl-[acp] + Malonyl-[acyl-carrier protein] <=> 3-Oxohexanoyl-[acp] + CO2 + Acyl-carrier protein (R04952, EC 2.3.1.179, 2.3.1.41). Catalysed by 3-oxoacyl-[acyl-carrier-protein] synthase I: ACMYLB_19120; 3-oxoacyl-[acyl-carrier-protein] synthase II: fabF, ACMYLB_19385.
Hexanoyl-[acp] + Malonyl-[acyl-carrier protein] => 3-Oxooctanoyl-[acp]. Hexanoyl-[acp] + Malonyl-[acyl-carrier protein] <=> 3-Oxooctanoyl-[acp] + CO2 + Acyl-carrier protein (R04957, EC 2.3.1.179, 2.3.1.41). Catalysed by 3-oxoacyl-[acyl-carrier-protein] synthase I: ACMYLB_19120; 3-oxoacyl-[acyl-carrier-protein] synthase II: fabF, ACMYLB_19385.
Octanoyl-[acp] + Malonyl-[acyl-carrier protein] => 3-Oxodecanoyl-[acp]. Octanoyl-[acp] + Malonyl-[acyl-carrier protein] <=> 3-Oxodecanoyl-[acp] + CO2 + Acyl-carrier protein (R04960, EC 2.3.1.179, 2.3.1.41). Catalysed by 3-oxoacyl-[acyl-carrier-protein] synthase I: ACMYLB_19120; 3-oxoacyl-[acyl-carrier-protein] synthase II: fabF, ACMYLB_19385.
Decanoyl-[acp] + Malonyl-[acyl-carrier protein] => 3-Oxododecanoyl-[acp]. Decanoyl-[acp] + Malonyl-[acyl-carrier protein] <=> 3-Oxododecanoyl-[acp] + CO2 + Acyl-carrier protein (R04963, EC 2.3.1.179, 2.3.1.41). Catalysed by 3-oxoacyl-[acyl-carrier-protein] synthase I: ACMYLB_19120; 3-oxoacyl-[acyl-carrier-protein] synthase II: fabF, ACMYLB_19385.
Dodecanoyl-[acyl-carrier protein] + Malonyl-[acyl-carrier protein] => 3-Oxotetradecanoyl-[acp]. Dodecanoyl-[acyl-carrier protein] + Malonyl-[acyl-carrier protein] <=> 3-Oxotetradecanoyl-[acp] + CO2 + Acyl-carrier protein (R04726, EC 2.3.1.179, 2.3.1.41). Catalysed by 3-oxoacyl-[acyl-carrier-protein] synthase I: ACMYLB_19120; 3-oxoacyl-[acyl-carrier-protein] synthase II: fabF, ACMYLB_19385.
Tetradecanoyl-[acp] + Malonyl-[acyl-carrier protein] => 3-Oxohexadecanoyl-[acp]. Tetradecanoyl-[acp] + Malonyl-[acyl-carrier protein] <=> 3-Oxohexadecanoyl-[acp] + CO2 + Acyl-carrier protein (R04968, EC 2.3.1.179, 2.3.1.41). Catalysed by 3-oxoacyl-[acyl-carrier-protein] synthase I: ACMYLB_19120; 3-oxoacyl-[acyl-carrier-protein] synthase II: fabF, ACMYLB_19385.
Acetyl-CoA <=> Malonyl-CoA. ATP + Acetyl-CoA + HCO3- <=> ADP + Orthophosphate + Malonyl-CoA (R00742, EC 6.4.1.2). Catalysed by acetyl-CoA carboxylase, biotin carboxylase subunit: accC (ACMYLB_17110); acetyl-CoA carboxylase carboxyl transferase subunit beta: accD (ACMYLB_10305); acetyl-CoA carboxylase biotin carboxyl carrier protein: accB (ACMYLB_17105).
Acyl-[acyl-carrier protein] + Malonyl-[acyl-carrier protein] => 3-Oxoacyl-[acyl-carrier protein]. Acyl-[acyl-carrier protein] + Malonyl-[acyl-carrier protein] <=> 3-Oxoacyl-[acyl-carrier protein] + CO2 + Acyl-carrier protein (R02768, EC 2.3.1.179, 2.3.1.41). Catalysed by 3-oxoacyl-[acyl-carrier-protein] synthase I: ACMYLB_19120; 3-oxoacyl-[acyl-carrier-protein] synthase II: fabF, ACMYLB_19385.
Hexadecanoyl-[acp] + Malonyl-[acyl-carrier protein] => 3-Oxostearoyl-[acp]. Hexadecanoyl-[acp] + Malonyl-[acyl-carrier protein] <=> 3-Oxostearoyl-[acp] + Acyl-carrier protein + CO2 (R07762, EC 2.3.1.179, 2.3.1.41). Catalysed by 3-oxoacyl-[acyl-carrier-protein] synthase I: ACMYLB_19120; 3-oxoacyl-[acyl-carrier-protein] synthase II: fabF, ACMYLB_19385.

Modules complete in this genome:
Fatty acid biosynthesis, elongation (M00083)
